One subsystem of AGORA2 Anaerostipes caccae ERR2221104, a genome-scale metabolic model of Anaerostipes caccae ERR2221104, version 2.01: 6 reactions and 12 genes.

- D-Glutamate <=> L-glutamate in the cytosol. glutamate racemase (EC 5.1.1.3), encoded by ERR2221104.contigs.RAST.CDS.3556. MetaNetX MNXR31606.
- ATP + L-glutamate + Ammonium => ADP + L-glutamine + H+ + phosphate in the cytosol. Glutamine Synthetase (EC 6.3.1.2), encoded by ERR2221104.contigs.RAST.CDS.2942 or ERR2221104.contigs.RAST.CDS.327. Rhea 16172; KEGG R00253; MetaNetX MNXR100024.
- L-glutamine + H2O => L-glutamate + Ammonium in the cytosol. glutaminase (EC 1.4.1.13, 1.4.7.1, 3.5.1.2, 3.5.1.38, 4.3.3.6, 6.3.4.2, 6.3.5.2, 6.3.5.4, 6.3.5.5), encoded by ERR2221104.contigs.RAST.CDS.2625. Rhea 15892; KEGG R00256; MetaNetX MNXR100030.
- L-glutamate + H2O + NADP+ <=> 2-Oxoglutarate + H+ + NADPH + Ammonium in the cytosol. glutamate dehydrogenase (NADP) (EC 1.4.1.4), encoded by ERR2221104.contigs.RAST.CDS.1004. MetaNetX MNXR82980.
- 4-Aminobutanoate + 2-Oxoglutarate => L-glutamate + Succinic semialdehyde in the cytosol. 4-aminobutyrate transaminase (EC 2.6.1.19), no gene assigned.
- 2 L-glutamate + NADP+ <=> 2-Oxoglutarate + L-glutamine + H+ + NADPH in the cytosol. L-Glutamate:NADP+ oxidoreductase (transaminating) (EC 1.4.1.13), encoded by (ERR2221104.contigs.RAST.CDS.436 or ERR2221104.contigs.RAST.CDS.788 or ERR2221104.contigs.RAST.CDS.345 or ERR2221104.contigs.RAST.CDS.563) and (ERR2221104.contigs.RAST.CDS.564 or ERR2221104.contigs.RAST.CDS.3180 or ERR2221104.contigs.RAST.CDS.750). MetaNetX MNXR31609.

Subsystem: Glutamate metabolism